Dimethylallyl diphosphate biosynthesis in Reichenbachiella faecimaris

Class: Isoprenoid biosynthesis. Proteins placed by automatic annotation (unreviewed entries).

Sub-pathway: dimethylallyl diphosphate from (2E)-4-hydroxy-3-methylbutenyl diphosphate
Step 1 of 1: 4-hydroxy-3-methylbut-2-enyl diphosphate reductase (EC 1.17.7.4). Genes: ispH (SAMN04488029_2058, A0A1W2GCX9)
  isopentenyl diphosphate + 2 oxidized [2Fe-2S]-[ferredoxin] + H2O = (2E)-4-hydroxy-3-methylbut-2-enyl diphosphate + 2 reduced [2Fe-2S]-[ferredoxin] + 2 H(+) [RHEA:24488]
  dimethylallyl diphosphate + 2 oxidized [2Fe-2S]-[ferredoxin] + H2O = (2E)-4-hydroxy-3-methylbut-2-enyl diphosphate + 2 reduced [2Fe-2S]-[ferredoxin] + 2 H(+) [RHEA:24825]

Not placed at a step:
Other members. Genes: SAMN04488029_4012 (A0A1W2GRI9)
